Menaquinone biosynthesis in Prodigiosinella confusarubida

Class: Quinol/quinone metabolism. Proteins placed by automatic annotation (unreviewed entries).

Sub-pathway: menaquinol from 1,4-dihydroxy-2-naphthoate
Step 1 of 2: 1,4-dihydroxy-2-naphthoate polyprenyltransferase (EC 2.5.1.74). Genes: menA (Ser39006_003545, A0A2I5T326)
  an all-trans-polyprenyl diphosphate + 1,4-dihydroxy-2-naphthoate + H(+) = a 2-demethylmenaquinol + CO2 + diphosphate [RHEA:26478]
Step 2 of 2: demethylmenaquinone methyltransferase (EC 2.1.1.163); 2-methoxy-6-polyprenyl-1,4-benzoquinol methylase (EC 2.1.1.201). Genes: ubiE (Ser39006_001025, A0A2I5T1T8)
  a 2-demethylmenaquinol + S-adenosyl-L-methionine = a menaquinol + S-adenosyl-L-homocysteine + H(+) [RHEA:42640]
  a 2-methoxy-6-(all-trans-polyprenyl)benzene-1,4-diol + S-adenosyl-L-methionine = a 5-methoxy-2-methyl-3-(all-trans-polyprenyl)benzene-1,4-diol + S-adenosyl-L-homocysteine + H(+) [RHEA:28286]

Not placed at a step:
Member: o-succinylbenzoate synthase (EC 4.2.1.113). Genes: menC (Ser39006_018665, A0A2I5TAR2)
  (1R,6R)-6-hydroxy-2-succinyl-cyclohexa-2,4-diene-1-carboxylate = 2-succinylbenzoate + H2O [RHEA:10196]
Member: isochorismate synthase (EC 5.4.4.2). Genes: menF (Ser39006_018685, A0A2I5TN30)
  chorismate = isochorismate [RHEA:18985]
Member: 2-succinyl-5-enolpyruvyl-6-hydroxy-3-cyclohexene-1-carboxylic-acid synthase (EC 2.2.1.9). Genes: menD (Ser39006_018680, A0A2I5TN32)
  isochorismate + 2-oxoglutarate + H(+) = 5-enolpyruvoyl-6-hydroxy-2-succinyl-cyclohex-3-ene-1-carboxylate + CO2 [RHEA:25593]
Member: 2-succinyl-6-hydroxy-2,4-cyclohexadiene-1-carboxylate synthase (EC 4.2.99.20). Genes: menH (Ser39006_018675, A0A2I5TQR2)
  5-enolpyruvoyl-6-hydroxy-2-succinyl-cyclohex-3-ene-1-carboxylate = (1R,6R)-6-hydroxy-2-succinyl-cyclohexa-2,4-diene-1-carboxylate + pyruvate [RHEA:25597]
Member: 1,4-dihydroxy-2-naphthoyl-CoA hydrolase (EC 3.1.2.28). Genes: menI (Ser39006_012085, A0A2I5T7D1)
  1,4-dihydroxy-2-naphthoyl-CoA + H2O = 1,4-dihydroxy-2-naphthoate + CoA + H(+) [RHEA:26309]
Member: 1,4-dihydroxy-2-naphthoyl-CoA synthase (EC 4.1.3.36). Genes: menB (Ser39006_018670, A0A2I5TN39)
  2-succinylbenzoyl-CoA + H(+) = 1,4-dihydroxy-2-naphthoyl-CoA + H2O [RHEA:26562]
